Organism: Mycobacterium haemophilum. Proteins placed by automatic annotation (unreviewed entries).

Member: aconitate hydratase (EC 4.2.1.3); 2-methylisocitrate dehydratase (EC 4.2.1.99). Genes: acnA (ABH38_09105, A0A0I9U4R8)
  citrate = D-threo-isocitrate [RHEA:10336]
  (2S,3R)-3-hydroxybutane-1,2,3-tricarboxylate = 2-methyl-cis-aconitate + H2O [RHEA:17941]
Member: 2-methylisocitrate dehydratase (EC 4.2.1.99). Genes: leuC (ABH38_00145, A0A0I9U9I9)
  (2S,3R)-3-hydroxybutane-1,2,3-tricarboxylate = 2-methyl-cis-aconitate + H2O [RHEA:17941]

Pathway: propanoate degradation (organic acid metabolism) in Mycobacterium haemophilum.
